RNA processing > RNA surveillance > exosome complex > associated co-factor activities > regulatory cofactor (RIPR)
Aquilegia oxysepala, MapMan bin assignment (PLAZA 5.0)

Identifier: 16.4.1.2.8
Parent bin: RNA processing > RNA surveillance > exosome complex > associated co-factor activities

Genes assigned to this bin (1):
- Aqoxy1G02297
